# Teichoic acid biosynthesis - Pantoea phytobeneficialis
KEGG pathway ppho00552
Organism: Pantoea phytobeneficialis (Prokaryotes > Bacteria > Enterobacteria > Pantoea)
Projected from a reference pathway through KEGG orthologs, so not all of it need apply to this organism.
Class: Metabolism > Glycan biosynthesis and metabolism

[Reactions]
- di-trans,poly-cis-Undecaprenyl diphosphate => di-trans,poly-cis-Undecaprenyl phosphate. di-trans,poly-cis-Undecaprenyl diphosphate + H2O <=> di-trans,poly-cis-Undecaprenyl phosphate + Orthophosphate (R05627, EC 3.6.1.27). Catalysed by undecaprenyl-diphosphatase: CTZ24_11575; undecaprenyl-diphosphatase: CTZ24_06605.
- UDP-N-acetyl-D-glucosamine + di-trans,poly-cis-Undecaprenyl phosphate => N-Acetyl-alpha-D-glucosaminyl-diphospho-ditrans,octacis-undecaprenol. UDP-N-acetyl-D-glucosamine + di-trans,poly-cis-Undecaprenyl phosphate <=> N-Acetyl-alpha-D-glucosaminyl-diphospho-ditrans,octacis-undecaprenol + UMP (R12859, EC 2.7.8.33). Catalysed by UDP-GlcNAc:undecaprenyl-phosphate/decaprenyl-phosphate GlcNAc-1-phosphate transferase: CTZ24_00765.
